Organism: Oryza sativa ssp. japonica
Source: MapMan bin assignment (PLAZA 5.0)

Genes assigned to this bin (3):
- LOC107276927 (uncharacterized LOC107276927)
- LOC4336742 (uncharacterized LOC4336742)
- LOC4328514 (ubiquitin fusion degradation protein 1 homolog)

MapMan bin: Protein homeostasis > ubiquitin-proteasome system > membrane-associated protein degradation > CDC48-NPL4-UFD1 chaperone complex > component UFD1
Identifier: 19.2.4.1.2
Parent bin: Protein homeostasis > ubiquitin-proteasome system > membrane-associated protein degradation > CDC48-NPL4-UFD1 chaperone complex
